# Protein biosynthesis > ribosome biogenesis > rRNA biosynthesis > ITS1 rRNA removal > pre-rRNA processing endonuclease (NOB1)

Organism: Hordeum vulgare
Source: MapMan bin assignment (PLAZA 5.0)

Genes assigned to this bin (1):
- Horvu_MOREX_6H01G045600

Identifier: 17.1.1.8.3
Parent bin: Protein biosynthesis > ribosome biogenesis > rRNA biosynthesis > ITS1 rRNA removal
